Protein biosynthesis > ribosome biogenesis > small ribosomal subunit (SSU) > SSU proteome > component eS1
Manihot esculenta, MapMan bin assignment (MapMan store resource 540)

Identifier: 17.1.3.1.1
Parent bin: Protein biosynthesis > ribosome biogenesis > small ribosomal subunit (SSU) > SSU proteome

Genes assigned to this bin (4):
LOC110600761 LOC110612368 LOC110620474 LOC110623726
